One subsystem of Gut microbiome atlas model msp_1121, a genome-scale metabolic model of unclassified Lachnospiraceae (metagenomic species pangenome msp_1121): 8 reactions.
The model file names no subsystems; reactions are grouped by the subsystem or pathway that their identifiers have in BiGG, VMH, KEGG or MetaCyc, so a group may be only a fragment of its pathway.

1. L-Tryotophan indole-lyase (deaminating), EC 4.1.99.1
   H2O + L-Tryptophan -> NH3 + Pyruvate + indol  (cytosol)

2. N-Formylanthranilate amidohydrolase, EC 3.5.1.9
   H2O + Formylanthranilate <-> Formate + H+ + Anthranilate  (cytosol)

3. N-Formyl-L-kynurenine amidohydrolase, EC 3.5.1.9
   H2O + N-Formylkynurenine <-> Formate + H+ + L-Kynurenine  (cytosol)

4. Aryl-formylamine amidohydrolase, EC 3.5.1.9
   H2O + 5-Hydroxy-N-formylkynurenine <-> Formate + H+ + 5-Hydroxykynurenine  (cytosol)

5. Indole-3-acetaldehyde:NAD+ oxidoreductase, EC 1.2.1.3
   H2O + NAD + Indoleacetaldehyde -> NADH + 2 H+ + Indoleacetate  (cytosol)

6. 3-Indoleacetonitrile aminohydrolase, EC 3.5.5.1
   2 H2O + 3-Indoleacetonitrile <-> NH3 + Indoleacetate  (cytosol)

7. Indole-3-acetamide amidohydrolase, EC 3.5.1.4
   H2O + Indole-3-acetamide -> NH3 + Indoleacetate  (cytosol)

8. 5-Hydroxyindoleacetaldehyde:NAD+ oxidoreductase, EC 1.2.1.3
   H2O + NAD + 5-Hydroxyindoleacetaldehyde -> NADH + 2 H+ + 5-Hydroxyindoleacetate  (cytosol)

Subsystem: Tryptophan metabolism